Regulon: Gorai.002G112200 targets
Species: Gossypium raimondii
Database: PlantRegMap
Method: promoter scan with the factor's binding motif, no further support

Genes with the motif in their promoter (278):
Gorai.001G032300, Gorai.001G056500, Gorai.001G058800, Gorai.001G063800, Gorai.001G119700, Gorai.001G156300, Gorai.001G165100, Gorai.001G175500, Gorai.001G178300, Gorai.001G180900, Gorai.001G184600, Gorai.001G199500, Gorai.001G206300, Gorai.001G224100, Gorai.001G225500, Gorai.001G257200, Gorai.001G264800, Gorai.002G004100, Gorai.002G005400, Gorai.002G030700, Gorai.002G038600, Gorai.002G062500, Gorai.002G089500, Gorai.002G090600, Gorai.002G091100,
Gorai.002G115400, Gorai.002G116900, Gorai.002G124500, Gorai.002G142700, Gorai.002G154700, Gorai.002G173700, Gorai.002G183300, Gorai.002G194000, Gorai.002G205700, Gorai.002G227500, Gorai.002G247000, Gorai.002G247400, Gorai.002G251500, Gorai.002G257600, Gorai.003G013300, Gorai.003G013600, Gorai.003G040800, Gorai.003G051800, Gorai.003G052400, Gorai.003G080300, Gorai.003G103300, Gorai.003G116000, Gorai.003G138600, Gorai.003G163900, Gorai.003G172200,
Gorai.003G172300, Gorai.003G183900, Gorai.004G009800, Gorai.004G012800, Gorai.004G013100, Gorai.004G053400, Gorai.004G083900, Gorai.004G089200, Gorai.004G113400, Gorai.004G115200, Gorai.004G120300, Gorai.004G133900, Gorai.004G150900, Gorai.004G151700, Gorai.004G165800, Gorai.004G168000, Gorai.004G173300, Gorai.004G183900, Gorai.004G210300, Gorai.004G210500, Gorai.004G212200, Gorai.004G243800, Gorai.004G269300, Gorai.004G288700, Gorai.004G289000,
Gorai.004G290600, Gorai.005G025200, Gorai.005G027500, Gorai.005G037500, Gorai.005G061200, Gorai.005G094000, Gorai.005G107100, Gorai.005G107200, Gorai.005G156600, Gorai.005G178400, Gorai.005G180500, Gorai.005G223800, Gorai.005G227100, Gorai.005G240500, Gorai.005G254600, Gorai.005G267200, Gorai.006G024700, Gorai.006G027700, Gorai.006G033700, Gorai.006G035400, Gorai.006G038200, Gorai.006G043600, Gorai.006G057300, Gorai.006G094400, Gorai.006G097200,
Gorai.006G098900, Gorai.006G109500, Gorai.006G113000, Gorai.006G124000, Gorai.006G139100, Gorai.006G139400, Gorai.006G150200, Gorai.006G180600, Gorai.006G198600, Gorai.006G200400, Gorai.006G219800, Gorai.006G225000, Gorai.006G234800, Gorai.006G249300, Gorai.006G271300, Gorai.007G012100, Gorai.007G040500, Gorai.007G044000, Gorai.007G053800, Gorai.007G054800, Gorai.007G065000, Gorai.007G067600, Gorai.007G069800, Gorai.007G070100, Gorai.007G080300,
Gorai.007G083600, Gorai.007G088600, Gorai.007G089800, Gorai.007G103700, Gorai.007G110700, Gorai.007G113900, Gorai.007G114500, Gorai.007G119900, Gorai.007G130800, Gorai.007G137500, Gorai.007G171300, Gorai.007G172200, Gorai.007G180900, Gorai.007G211300, Gorai.007G229400, Gorai.007G229800, Gorai.007G248600, Gorai.007G263300, Gorai.007G275500, Gorai.007G303300, Gorai.007G311200, Gorai.007G314400, Gorai.007G325500, Gorai.007G330900, Gorai.007G354900,
Gorai.007G363300, Gorai.007G365300, Gorai.007G375200, Gorai.008G011100, Gorai.008G029000, Gorai.008G050600, Gorai.008G054600, Gorai.008G076100, Gorai.008G087100, Gorai.008G093900, Gorai.008G111300, Gorai.008G115200, Gorai.008G133100, Gorai.008G133700, Gorai.008G137600, Gorai.008G137900, Gorai.008G145100, Gorai.008G145400, Gorai.008G145800, Gorai.008G150600, Gorai.008G157600, Gorai.008G175300, Gorai.008G190100, Gorai.008G191700, Gorai.008G205700,
Gorai.008G210800, Gorai.008G227300, Gorai.008G242700, Gorai.008G272900, Gorai.008G279800, Gorai.009G022500, Gorai.009G026500, Gorai.009G035100, Gorai.009G037000, Gorai.009G050300, Gorai.009G056600, Gorai.009G062800, Gorai.009G102400, Gorai.009G104600, Gorai.009G106200, Gorai.009G106700, Gorai.009G112600, Gorai.009G147200, Gorai.009G153500, Gorai.009G191300, Gorai.009G199900, Gorai.009G218600, Gorai.009G232600, Gorai.009G233700, Gorai.009G236200,
Gorai.009G238000, Gorai.009G239500, Gorai.009G242600, Gorai.009G348500, Gorai.009G348600, Gorai.009G357600, Gorai.009G361600, Gorai.009G372700, Gorai.009G399800, Gorai.009G405800, Gorai.009G432300, Gorai.010G021800, Gorai.010G042200, Gorai.010G046200, Gorai.010G051200, Gorai.010G056400, Gorai.010G080800, Gorai.010G082100, Gorai.010G108400, Gorai.010G154000, Gorai.010G155700, Gorai.010G157800, Gorai.010G179100, Gorai.010G188300, Gorai.010G216500,
Gorai.010G223900, Gorai.010G224600, Gorai.010G227500, Gorai.010G233700, Gorai.010G243800, Gorai.011G002500, Gorai.011G006200, Gorai.011G010200, Gorai.011G015700, Gorai.011G055500, Gorai.011G069600, Gorai.011G082300, Gorai.011G105400, Gorai.011G112900, Gorai.011G115300, Gorai.011G151200, Gorai.011G171600, Gorai.011G173700, Gorai.011G210000, Gorai.011G221700, Gorai.011G227900, Gorai.011G289200, Gorai.012G021000, Gorai.012G022300, Gorai.012G038900,
Gorai.012G062900, Gorai.012G083100, Gorai.012G126800, Gorai.012G132700, Gorai.012G160400, Gorai.012G164700, Gorai.012G165000, Gorai.012G165500, Gorai.012G166200, Gorai.012G167000, Gorai.012G177000, Gorai.013G003300, Gorai.013G017700, Gorai.013G019600, Gorai.013G020700, Gorai.013G038500, Gorai.013G076200, Gorai.013G080000, Gorai.013G096100, Gorai.013G103800, Gorai.013G157200, Gorai.013G182000, Gorai.013G204300, Gorai.013G208600, Gorai.013G222100,
Gorai.013G241100, Gorai.013G252300, Gorai.013G259400
